One subsystem of EMBL GEMs Bacillus vietnamensis NBRC 101237, a genome-scale metabolic model of Bacillus vietnamensis NBRC 101237: 5 reactions and 5 genes.
The model file names no subsystems; reactions are grouped by the subsystem or pathway that their identifiers have in BiGG, VMH, KEGG or MetaCyc, so a group may be only a fragment of its pathway.

1. 4 amino 5 hydroxymethyl 2 methylpyrimidine synthetase
   5-amino-1-(5-phospho-D-ribosyl)imidazole + H2O → 4-Amino-5-hydroxymethyl-2-methylpyrimidine + Glycolaldehyde + 0.5 O2 + Phosphate  (cytosol)
   Genes: WP_061809607.1

2. Biotin synthase, EC 2.8.1.6
   Dethiobiotin + 2 Sulfur → Biotin + H+ + Hydrogen sulfide  (cytosol)
   Genes: WP_061811170.1

3. Uroporphyrinogen methyltransferase, EC 2.1.1.107
   2 S-Adenosyl-L-methionine + Uroporphyrinogen III → 2 S-Adenosyl-L-homocysteine + 2 H+ + Dihydrosirohydrochlorin  (cytosol)
   Genes: cobA

4. Sirohydrochlorin dehydrogenase  NAD, EC 1.3.1.76
   NAD+ + Dihydrosirohydrochlorin → H+ + NADH + Sirohydrochlorin  (cytosol)
   Genes: WP_082804654.1

5. Sirohydrochlorin ferrochetalase, EC 4.99.1.4
   Fe2+ + Sirohydrochlorin → 2 H+ + Siroheme  (cytosol)
   Genes: BN987_RS07665

Genes: WP_061809607.1, WP_061811170.1, WP_082804654.1, BN987_RS07665, cobA

Subsystem: Coenzymes and prosthetic groups